Chloroalkane and chloroalkene degradation - Serratia grimesii
KEGG pathway sgri00625
Organism: Serratia grimesii (Prokaryotes > Bacteria > Enterobacteria > Serratia)
The steps and any description are KEGG's general ones. This genome's genes are matched to them by orthology.
Only part of this genome's gene assignments is listed here.
Class: Metabolism > Xenobiotics biodegradation and metabolism

[Reactions]
  trans-3-Chloro-2-propene-1-ol => trans-3-Chloroallyl aldehyde. trans-3-Chloro-2-propene-1-ol + NAD+ <=> trans-3-Chloroallyl aldehyde + NADH + H+ (R05233, EC 1.1.1.1). Catalysed by S-(hydroxymethyl)glutathione dehydrogenase / alcohol dehydrogenase: frmA (SGBXF1_01521); acetaldehyde dehydrogenase / alcohol dehydrogenase: adhE (SGBXF1_02745); alcohol dehydrogenase, propanol-preferring: adhA (SGBXF1_02428).
  cis-3-Chloro-2-propene-1-ol => cis-3-Chloroallyl aldehyde. cis-3-Chloro-2-propene-1-ol + NAD+ <=> cis-3-Chloroallyl aldehyde + NADH + H+ (R05234, EC 1.1.1.1). Catalysed by S-(hydroxymethyl)glutathione dehydrogenase / alcohol dehydrogenase: frmA; acetaldehyde dehydrogenase / alcohol dehydrogenase: adhE; alcohol dehydrogenase, propanol-preferring: adhA.
